Organism: Triticum dicoccoides
Source: MapMan bin assignment (PLAZA 5.0)

Genes assigned to this bin (2):
- LOC119336275 (probable trehalase)
- LOC119271968 (probable trehalase)

MapMan bin: Carbohydrate metabolism > trehalose metabolism > trehalase
Identifier: 3.3.3
Parent bin: Carbohydrate metabolism > trehalose metabolism
